Organism: Sorghum bicolor
Source: PlantRegMap
Method: promoter scan with the factor's binding motif, no further support

Genes with the motif in their promoter (457):
Sobic.001G056400, Sobic.001G059100, Sobic.001G060732, Sobic.001G071500, Sobic.001G093900, Sobic.001G105300, Sobic.001G119000, Sobic.001G129150, Sobic.001G130000, Sobic.001G142400, Sobic.001G148450, Sobic.001G155600, Sobic.001G171001, Sobic.001G174900, Sobic.001G178300, Sobic.001G180700, Sobic.001G183000, Sobic.001G187700, Sobic.001G189800, Sobic.001G192200, Sobic.001G208300, Sobic.001G209600, Sobic.001G213000, Sobic.001G217400, Sobic.001G221400,
Sobic.001G231700, Sobic.001G232400, Sobic.001G232700, Sobic.001G237500, Sobic.001G241150, Sobic.001G243901, Sobic.001G247800, Sobic.001G252500, Sobic.001G256400, Sobic.001G258500, Sobic.001G266300, Sobic.001G272300, Sobic.001G275200, Sobic.001G280500, Sobic.001G283600, Sobic.001G285000, Sobic.001G291800, Sobic.001G298032, Sobic.001G301400, Sobic.001G316700, Sobic.001G318200, Sobic.001G326000, Sobic.001G351200, Sobic.001G359400, Sobic.001G371700,
Sobic.001G376501, Sobic.001G385000, Sobic.001G416600, Sobic.001G419300, Sobic.001G436600, Sobic.001G440401, Sobic.001G455433, Sobic.001G464600, Sobic.001G465700, Sobic.001G497750, Sobic.001G505500, Sobic.001G515900, Sobic.001G522400, Sobic.001G523866, Sobic.001G526100, Sobic.001G526900, Sobic.001G531500, Sobic.001G543800, Sobic.002G005300, Sobic.002G008600, Sobic.002G008800, Sobic.002G011000, Sobic.002G022400, Sobic.002G024300, Sobic.002G024650,
Sobic.002G029000, Sobic.002G032800, Sobic.002G035733, Sobic.002G044400, Sobic.002G057050, Sobic.002G061600, Sobic.002G070200, Sobic.002G072000, Sobic.002G072100, Sobic.002G072300, Sobic.002G091400, Sobic.002G095600, Sobic.002G103800, Sobic.002G105250, Sobic.002G110300, Sobic.002G123200, Sobic.002G123300, Sobic.002G123700, Sobic.002G129200, Sobic.002G144966, Sobic.002G146701, Sobic.002G151400, Sobic.002G165600, Sobic.002G178800, Sobic.002G181066,
Sobic.002G211300, Sobic.002G213050, Sobic.002G222000, Sobic.002G229250, Sobic.002G229650, Sobic.002G230500, Sobic.002G239601, Sobic.002G251200, Sobic.002G253900, Sobic.002G258500, Sobic.002G265133, Sobic.002G268100, Sobic.002G273300, Sobic.002G278400, Sobic.002G279800, Sobic.002G292400, Sobic.002G295700, Sobic.002G303200, Sobic.002G318900, Sobic.002G338400, Sobic.002G344400, Sobic.002G345300, Sobic.002G351000, Sobic.002G364100, Sobic.002G364500,
Sobic.002G395801, Sobic.002G400400, Sobic.002G407100, Sobic.002G412800, Sobic.002G420600, Sobic.002G421000, Sobic.002G426501, Sobic.002G426600, Sobic.003G002300, Sobic.003G007000, Sobic.003G012750, Sobic.003G015950, Sobic.003G032800, Sobic.003G041600, Sobic.003G048000, Sobic.003G056800, Sobic.003G059300, Sobic.003G061900, Sobic.003G063100, Sobic.003G068150, Sobic.003G080000, Sobic.003G102100, Sobic.003G107200, Sobic.003G107400, Sobic.003G122500,
Sobic.003G125266, Sobic.003G130650, Sobic.003G134100, Sobic.003G147401, Sobic.003G162200, Sobic.003G170200, Sobic.003G175950, Sobic.003G179201, Sobic.003G186300, Sobic.003G209000, Sobic.003G210000, Sobic.003G214700, Sobic.003G216901, Sobic.003G217300, Sobic.003G221900, Sobic.003G222000, Sobic.003G231500, Sobic.003G232200, Sobic.003G262100, Sobic.003G268200, Sobic.003G270000, Sobic.003G286000, Sobic.003G293500, Sobic.003G295600, Sobic.003G322466,
Sobic.003G329100, Sobic.003G338966, Sobic.003G346100, Sobic.003G346800, Sobic.003G348900, Sobic.003G351501, Sobic.003G362400, Sobic.003G362500, Sobic.003G363300, Sobic.003G365000, Sobic.003G370200, Sobic.003G370900, Sobic.003G374500, Sobic.003G382000, Sobic.003G399166, Sobic.003G400800, Sobic.003G402700, Sobic.003G403700, Sobic.003G429650, Sobic.003G439700, Sobic.003G440600, Sobic.004G003401, Sobic.004G004200, Sobic.004G008400, Sobic.004G015400,
Sobic.004G027150, Sobic.004G030000, Sobic.004G030700, Sobic.004G032200, Sobic.004G042100, Sobic.004G043600, Sobic.004G061400, Sobic.004G063750, Sobic.004G069200, Sobic.004G079900, Sobic.004G092000, Sobic.004G092350, Sobic.004G093300, Sobic.004G093500, Sobic.004G099700, Sobic.004G111200, Sobic.004G111400, Sobic.004G123100, Sobic.004G125200, Sobic.004G126601, Sobic.004G133000, Sobic.004G139700, Sobic.004G163200, Sobic.004G164650, Sobic.004G169100,
Sobic.004G176400, Sobic.004G176500, Sobic.004G181200, Sobic.004G181300, Sobic.004G183800, Sobic.004G187000, Sobic.004G193200, Sobic.004G205700, Sobic.004G206200, Sobic.004G224100, Sobic.004G231300, Sobic.004G258600, Sobic.004G275100, Sobic.004G278300, Sobic.004G279700, Sobic.004G279800, Sobic.004G289200, Sobic.004G289300, Sobic.004G289900, Sobic.004G298600, Sobic.004G299200, Sobic.004G304900, Sobic.004G309600, Sobic.004G310700, Sobic.004G313750,
Sobic.004G315300, Sobic.004G319800, Sobic.004G321800, Sobic.004G349150, Sobic.004G349237, Sobic.004G357033, Sobic.005G008500, Sobic.005G024700, Sobic.005G030200, Sobic.005G030266, Sobic.005G030850, Sobic.005G058900, Sobic.005G061000, Sobic.005G061500, Sobic.005G088600, Sobic.005G096600, Sobic.005G096700, Sobic.005G096800, Sobic.005G097800, Sobic.005G107400, Sobic.005G110493, Sobic.005G111500, Sobic.005G115000, Sobic.005G125000, Sobic.005G127900,
Sobic.005G130550, Sobic.005G141100, Sobic.005G142400, Sobic.005G149100, Sobic.005G150350, Sobic.005G163700, Sobic.005G180700, Sobic.005G182000, Sobic.005G187600, Sobic.005G189100, Sobic.005G189300, Sobic.005G196300, Sobic.005G209800, Sobic.005G210500, Sobic.005G217700, Sobic.005G219000, Sobic.005G225800, Sobic.006G003501, Sobic.006G004900, Sobic.006G010800, Sobic.006G049800, Sobic.006G051750, Sobic.006G078600, Sobic.006G086600, Sobic.006G087800,
Sobic.006G099001, Sobic.006G099100, Sobic.006G102650, Sobic.006G103400, Sobic.006G103500, Sobic.006G107500, Sobic.006G114700, Sobic.006G116300, Sobic.006G161000, Sobic.006G173100, Sobic.006G190150, Sobic.006G192600, Sobic.006G204400, Sobic.006G210200, Sobic.006G215950, Sobic.006G230900, Sobic.006G243300, Sobic.006G246900, Sobic.006G249050, Sobic.006G249700, Sobic.006G249800, Sobic.006G250000, Sobic.006G250100, Sobic.006G254400, Sobic.006G254600,
Sobic.006G260101, Sobic.006G262800, Sobic.006G264800, Sobic.006G276000, Sobic.006G276600, Sobic.007G007650, Sobic.007G015600, Sobic.007G026800, Sobic.007G032000, Sobic.007G037000, Sobic.007G037301, Sobic.007G041200, Sobic.007G044500, Sobic.007G050650, Sobic.007G066566, Sobic.007G078500, Sobic.007G081701, Sobic.007G086900, Sobic.007G090442, Sobic.007G091100, Sobic.007G099966, Sobic.007G110900, Sobic.007G120800, Sobic.007G128400, Sobic.007G129000,
Sobic.007G130200, Sobic.007G134400, Sobic.007G180100, Sobic.007G206700, Sobic.007G218800, Sobic.007G219900, Sobic.007G220066, Sobic.007G220100, Sobic.007G223200, Sobic.008G000900, Sobic.008G007900, Sobic.008G011100, Sobic.008G020600, Sobic.008G022800, Sobic.008G035700, Sobic.008G053800, Sobic.008G062601, Sobic.008G081800, Sobic.008G084200, Sobic.008G089900, Sobic.008G096000, Sobic.008G103200, Sobic.008G116000, Sobic.008G130900, Sobic.008G146700,
Sobic.008G146900, Sobic.008G150300, Sobic.008G154900, Sobic.008G164850, Sobic.008G167700, Sobic.008G171500, Sobic.008G189000, Sobic.009G003900, Sobic.009G006900, Sobic.009G026500, Sobic.009G031400, Sobic.009G031450, Sobic.009G041301, Sobic.009G041700, Sobic.009G053001, Sobic.009G053201, Sobic.009G061300, Sobic.009G064100, Sobic.009G070750, Sobic.009G073500, Sobic.009G083450, Sobic.009G083500, Sobic.009G086200, Sobic.009G104300, Sobic.009G104400,
Sobic.009G121750, Sobic.009G126000, Sobic.009G133000, Sobic.009G154000, Sobic.009G158150, Sobic.009G166400, Sobic.009G170100, Sobic.009G177600, Sobic.009G177750, Sobic.009G187900, Sobic.009G195500, Sobic.009G222600, Sobic.009G231300, Sobic.009G236800, Sobic.009G238600, Sobic.009G243600, Sobic.009G245000, Sobic.009G247300, Sobic.009G256800, Sobic.010G002400, Sobic.010G023650, Sobic.010G030000, Sobic.010G032800, Sobic.010G038000, Sobic.010G044400,
Sobic.010G048700, Sobic.010G049500, Sobic.010G052900, Sobic.010G053200, Sobic.010G062600, Sobic.010G070300, Sobic.010G075300, Sobic.010G089300, Sobic.010G116600, Sobic.010G123750, Sobic.010G125700, Sobic.010G135600, Sobic.010G141433, Sobic.010G151801, Sobic.010G190500, Sobic.010G193400, Sobic.010G197200, Sobic.010G197400, Sobic.010G202400, Sobic.010G205700, Sobic.010G207100, Sobic.010G216500, Sobic.010G229075, Sobic.010G232100, Sobic.010G251000,
Sobic.010G253250, Sobic.010G253300, Sobic.010G254801, Sobic.010G258700, Sobic.010G259233, Sobic.010G261800, Sobic.K023600

Regulon: Sobic.004G237900 targets
